Nucleotide metabolism > purines > GMP biosynthesis > AMP deaminase activities > N6-methylated-AMP deaminase (MAPDA/ADAL)
Solanum lycopersicum, MapMan bin assignment (MapMan store resource 539)

Identifier: 6.1.2.1.2
Parent bin: Nucleotide metabolism > purines > GMP biosynthesis > AMP deaminase activities

Genes assigned to this bin (1):
- LOC101256716 (N6-mAMP deaminase)
